ABC transporters - Plautia stali symbiont
KEGG pathway psts02010
Organism: Plautia stali symbiont (Prokaryotes > Bacteria > Enterobacteria > unclassified Enterobacteriaceae)
Genes are placed on KEGG's reference pathway by orthology. The organism may not use every step.
Only part of this genome's gene assignments is listed here.
Class: Environmental Information Processing > Membrane transport

[Interactions and regulation (reference wiring, genes placed by orthology)]
- Key: -> activation, -| inhibition, => induced expression, =| repressed expression, --- binding, -+- dissociation, ..> indirect effect, -/- lost interaction, ... state change.
- Sulfate/Thiosulfate is linked to the complex of E05_25570 [cysA] + cysW + cysU + E05_25610 [cysP] (relation type not given)
- Orthophosphate is linked to the complex of E05_26340 [pstA] + pstC/E05_26350 [pstC] (relation type not given)
- Molybdate/Tungstate is linked to E05_27720 [wtpA] (relation type not given)
- L-Lysine/L-Arginine/L-Ornithine is linked to the complex of E05_49580 [argT] + E05_23020 [hisQ] (relation type not given)
- L-Glutamine is linked to the complex of E05_09550 [glnQ] + E05_27980 [glnP] + glnh1/glnh3 (relation type not given)
- Orthophosphoric monoester is linked to E05_43040 [phnD] (relation type not given)
- L-Histidine is linked to the complex of E05_23020 [hisQ] + E05_23010 [hisJ] (relation type not given)
- Taurine is linked to the complex of E05_40960 [tauB] + E05_40950 [tauC] + E05_40970 [tauA] (relation type not given)
- Alkanesulfonate is linked to the complex of E05_10870 [ssuB] + E05_10880 [ssuC] (relation type not given)
- 4-Amino-5-hydroxymethyl-2-methylpyrimidine/N-Formyl-4-amino-5-aminomethyl-2-methylpyrimidine is linked to the complex of E05_04750 [thiX] + E05_04770 [thiY] (relation type not given)
- L-Arginine is linked to the complex of E05_10150 [artQ] + artM + artI + E05_10120 [artJ] (relation type not given)
- L-Glutamate/L-Aspartate is linked to the complex of gltL + gltJ + E05_07700 [gltK] (relation type not given)
- Octopine/Nopaline is linked to E05_27800 [occT] (relation type not given)
- Spermidine/Putrescine is linked to the complex of E05_36470 [potA] + potB + E05_36510 [potC] + E05_36520 [potD] (relation type not given)
- Thiamine is linked to E05_44530 [thiQ] (relation type not given)
- Molybdate is linked to the complex of E05_08580 [modC] + modB + E05_08550 [modA] (relation type not given)
- L-Cystine is linked to E05_34100 [tcyC] (relation type not given)
- L-Amino acid is linked to the complex of E05_29230 [aapP] + E05_29250 [aapM] + E05_29260 [aapQ] + yhdW (relation type not given)
- Lipoprotein is linked to the complex of E05_36550 [lolD] + E05_36560 [lolC_E_F] (relation type not given)
- Putrescine is linked to the complex of E05_10080 [potI] + E05_10060 [potG] + potF + potH (relation type not given)
- Lipopolysaccharide is linked to the complex of E05_19630 [lptB] + E05_18720 [lptG] + yjgP (relation type not given)
- Heme is linked to the complex of E05_22480 [ccmA] + ccmB + E05_22500 [ccmC] (relation type not given)
- Maltose/Maltodextrin is linked to the complex of E05_04370 [msmX] + malG (relation type not given)
- Betaine/Choline/L-Proline is linked to the complex of E05_33020 [proV] + E05_33000 [proW] (relation type not given)
- Betaine/Choline/L-Proline is linked to the complex of E05_16630 [opuBD] + E05_09160 [opuC] (relation type not given)
- Galactose oligosaccharide/Cyclomaltodextrin/Maltodextrin is linked to E05_04370 [msmX] (relation type not given)
- L-Valine/L-Leucine/L-Isoleucine is linked to the complex of E05_45740 [livF] + livH/E05_05920 [livH] + E05_45780 [livK] (relation type not given)
- Melibiose/Raffinose/Isomaltotriose is linked to E05_04370 [msmX] (relation type not given)
- Mannitol/D-Sorbitol is linked to E05_04370 [msmX] (relation type not given)
- D-Methionine is linked to the complex of E05_03530 [metN] + E05_03510 [metQ]/E05_49110 [metQ] (relation type not given)
- Urea is linked to the complex of E05_33970 [urtD] + E05_21420 [urtA] (relation type not given)
- Sucrose/Maltose/alpha,alpha-Trehalose is linked to E05_04370 [msmX] (relation type not given)
- Oligopeptide is linked to the complex of E05_16050 [oppF] + oppd3 + E05_16010 [oppC] + E05_16000 [oppB] + E05_15990 [oppA] (relation type not given)
- Dipeptide/Heme/5-Aminolevulinate is linked to the complex of E05_21250 [dppF] + E05_21260 [dppD] + dppC + E05_21280 [dppB] + dppA (relation type not given)
- Glutathione is linked to the complex of E05_09760 [gsiA] + E05_04510 [gsiB] (relation type not given)
- Cellobiose is linked to E05_04370 [msmX] (relation type not given)
- alpha-1,5-L-Arabinobiose/alpha-1,5-L-Arabinotriose/alpha-1,5-L-Arabinotetraose is linked to E05_04370 [msmX] (relation type not given)
- Chitobiose is linked to E05_04370 [msmX] (relation type not given)
- Phospholipid is linked to the complex of yrbF + E05_19560 [mlaE] + E05_19540 [mlaC] + yrbD + E05_19530 [mlaB] (relation type not given)
- Vitamin B12 is linked to E05_12420 [btuD] (relation type not given)
- Coelichelin/Fe-enterobactin is linked to E05_19370 [fepB] (relation type not given)
- Fe(III)hydroxamate is linked to the complex of E05_02830 [fhuD] + E05_02840 [fhuB] (relation type not given)
- D-Glucose/D-Mannose is linked to E05_04370 [msmX] (relation type not given)
- Zinc cation is linked to the complex of E05_14650 [znuC] + E05_14640 [znuB] + E05_14660 [znuA] (relation type not given)
- L-Arabinose is linked to the complex of E05_13140 [araG] + E05_13150 [araH] + araF (relation type not given)
- Methyl beta-D-galactoside is linked to the complex of E05_24240 [mglA] + E05_24250 [mglC] + mglB (relation type not given)
- D-Xylose is linked to the complex of xylG + xylH + xylF (relation type not given)
- AI-2/D-Ribose/D-Xylose is linked to E05_51080 [rbsB] (relation type not given)
- D-Galactofuranose is linked to ytfQ (relation type not given)
- sn-Glycerol 3-phosphate is linked to the complex of E05_45670 [ugpC] + E05_45690 [ugpE] + E05_45710 [ugpA] + E05_45720 [ugpB] (relation type not given)
- myo-Inositol is linked to E05_42770 [inositol transport system permease protein] (relation type not given)

[Genes]
- E05_45740: branched-chain amino acid transport system ATP-binding protein [K01996]
- E05_05920: branched-chain amino acid transport system permease protein [K01997]
- livH (E05_45770): branched-chain amino acid transport system permease protein [K01997]
- E05_45780: branched-chain amino acid transport system substrate-binding protein [K01999]
- E05_33020: glycine betaine/proline transport system ATP-binding protein [K02000; EC 7.6.2.9]
- E05_33000: glycine betaine/proline transport system permease protein [K02001]
- E05_08580: molybdate transport system ATP-binding protein [K02017; EC 7.3.2.5]
- modB (E05_08560): molybdate transport system permease protein [K02018]
- E05_08550: molybdate transport system substrate-binding protein [K02020]
- E05_26350: phosphate transport system permease protein [K02037]
- pstC (E05_28870): phosphate transport system permease protein [K02037]
- E05_26340: hypothetical protein [K02038]
- E05_43040: phosphonate transport system substrate-binding protein [K02044]
- E05_25570: sulfate/thiosulfate transport system ATP-binding protein [K02045; EC 7.3.2.3]
- cysU (E05_25590): sulfate/thiosulfate transport system permease protein [K02046]
- cysW (E05_25580): sulfate/thiosulfate transport system permease protein [K02047]
- E05_25610: sulfate/thiosulfate transport system substrate-binding protein [K02048]
- E05_44530: thiamine transport system ATP-binding protein [K02062; EC 7.6.2.15]
- yrbF (E05_19570): phospholipid/cholesterol/gamma-HCH transport system ATP-binding protein [K02065]
- E05_19560: phospholipid/cholesterol/gamma-HCH transport system permease protein [K02066]
- yrbD (E05_19550): phospholipid/cholesterol/gamma-HCH transport system substrate-binding protein [K02067]
- E05_03530: D-methionine transport system ATP-binding protein [K02071]
- E05_03510: lipoprotein, YaeC family [K02073]
- E05_49110: lipoprotein, YaeC family [K02073]
- E05_22480: heme exporter protein A [K02193; EC 7.6.2.5]
- ccmB (E05_22490): heme exporter protein B [K02194]
- E05_22500: heme exporter protein C [K02195]
- E05_22510: heme exporter protein D [K02196]
- E05_45720: sn-glycerol 3-phosphate transport system substrate-binding protein [K05813]
- E05_45710: sn-glycerol 3-phosphate transport system permease protein [K05814]
- E05_45690: sn-glycerol 3-phosphate transport system permease protein [K05815]
- E05_45670: sn-glycerol 3-phosphate transport system ATP-binding protein [K05816; EC 7.6.2.10]
- E05_09160: osmoprotectant transport system substrate-binding protein [K05845]
- E05_16630: hypothetical protein [K05846]
- E05_12420: vitamin B12 transport system ATP-binding protein [K06074; EC 7.6.2.8]
- E05_23660: multidrug/microcin transport system ATP-binding/permease protein [K06159]
- E05_19630: lipopolysaccharide export system ATP-binding protein [K06861; EC 7.5.2.5]
- yjgP (E05_18730): lipopolysaccharide export system permease protein [K07091]
- E05_19530: phospholipid transport system transporter-binding protein [K07122]
- E05_19540: phospholipid transport system substrate-binding protein [K07323]
- E05_36560: lipoprotein releasing system, transmembrane protein, LolC/E family [K09808]
- E05_36550: lipoprotein-releasing system ATP-binding protein [K09810; EC 7.6.2.-]
- ftsX (E05_43090): cell division transport system permease protein [K09811]
- E05_14660: zinc transport system substrate-binding protein [K09815]
- E05_14640: zinc transport system permease protein [K09816]
- E05_14650: zinc transport system ATP-binding protein [K09817; EC 7.2.2.20]
- yhdW (E05_29270): general L-amino acid transport system substrate-binding protein [K09969]
- E05_29260: general L-amino acid transport system permease protein [K09970]
- E05_29250: polar amino acid ABC transporter inner membrane subunit [K09971]
- E05_29230: general L-amino acid transport system ATP-binding protein [K09972; EC 7.4.2.1]
- E05_10120: arginine transport system substrate-binding protein [K09996]
- artI (E05_10160): arginine transport system substrate-binding protein [K09997]
- artM (E05_10130): arginine transport system permease protein [K09998]
- E05_10150: arginine transport system permease protein [K09999]
- E05_07700: glutamate/aspartate transport system permease protein [K10002]
- gltJ (E05_07710): glutamate/aspartate transport system permease protein [K10003]
- gltL (E05_07690): glutamate/aspartate transport system ATP-binding protein [K10004; EC 7.4.2.1]
- E05_34100: L-cystine transport system ATP-binding protein [K10010; EC 7.4.2.1]
- E05_49580: lysine/arginine/ornithine transport system substrate-binding protein [K10013]
- E05_23010: histidine transport system substrate-binding protein [K10014]
- E05_23020: histidine transport system permease protein [K10016]
- E05_27800: octopine/nopaline transport system substrate-binding protein [K10018]
- glnh1 (E05_09570): glutamine transport system substrate-binding protein [K10036]
- glnh3 (E05_27990): glutamine transport system substrate-binding protein [K10036]
- E05_27980: polar amino acid ABC transporter inner membrane subunit [K10037]
- E05_09550: glutamine transport system ATP-binding protein [K10038; EC 7.4.2.1]
- malG (E05_01480): maltose/maltodextrin transport system permease protein [K10110]
- E05_04370: multiple sugar transport system ATP-binding protein [K10112; EC 7.5.2.-]
- E05_51080: ribose transport system substrate-binding protein [K10439]
- araF (E05_13130): L-arabinose transport system substrate-binding protein [K10537]
- E05_13150: L-arabinose transport system permease protein [K10538]
- E05_13140: L-arabinose transport system ATP-binding protein [K10539; EC 7.5.2.12]
- mglB (E05_24230): methyl-galactoside transport system substrate-binding protein [K10540]
- E05_24250: methyl-galactoside transport system permease protein [K10541]
- E05_24240: methyl-galactoside transport system ATP-binding protein [K10542; EC 7.5.2.11]
- xylF (E05_28240): D-xylose transport system substrate-binding protein [K10543]
- xylH (E05_28270): D-xylose transport system permease protein [K10544]
- xylG (E05_28250): D-xylose transport system ATP-binding protein [K10545; EC 7.5.2.10]
- E05_16050: oligopeptide transport system ATP-binding protein [K10823]
- E05_40960: taurine transport system ATP-binding protein [K10831; EC 7.6.2.7]
- E05_36520: spermidine/putrescine transport system substrate-binding protein [K11069]
- E05_36510: spermidine/putrescine transport system permease protein [K11070]
- potB (E05_36490): spermidine/putrescine transport system permease protein [K11071]
- E05_36470: spermidine/putrescine transport system ATP-binding protein [K11072; EC 7.6.2.11]
- potF (E05_10050): putrescine transport system substrate-binding protein [K11073]
- E05_10080: putrescine transport system permease protein [K11074]
- potH (E05_10070): putrescine transport system permease protein [K11075]
- E05_10060: putrescine transport system ATP-binding protein [K11076; EC 7.6.2.16]
- msba1 (E05_10610): ATP-binding cassette, subfamily B, bacterial MsbA [K11085; EC 7.5.2.6]
- E05_18720: lipopolysaccharide export system permease protein [K11720]
- E05_21420: urea transport system substrate-binding protein [K11959]
- E05_33970: urea transport system ATP-binding protein [K11962]
- dppA (E05_21290): dipeptide transport system substrate-binding protein [K12368]
- E05_21280: dipeptide transport system permease protein [K12369]
- dppC (E05_21270): dipeptide transport system permease protein [K12370]
- E05_21260: dipeptide transport system ATP-binding protein [K12371]
- E05_21250: dipeptide transport system ATP-binding protein [K12372]
- E05_04510: family 5 extracellular solute-binding protein [K13889]
- E05_09760: glutathione transport system ATP-binding protein [K13892]
- E05_23910: microcin C transport system substrate-binding protein [K13893]
- E05_23880: microcin C transport system permease protein [K13894]
- yejE (E05_23870): microcin C transport system permease protein [K13895]
- E05_27720: molybdate/tungstate transport system substrate-binding protein [K15495]
- E05_40970: taurine transport system substrate-binding protein [K15551]
- E05_40950: taurine transport system permease protein [K15552]
- E05_10880: sulfonate transport system permease protein [K15554]
- E05_10870: sulfonate transport system ATP-binding protein [K15555; EC 7.6.2.14]
- E05_15990: oligopeptide transport system substrate-binding protein [K15580]
- E05_16000: oligopeptide transport system permease protein [K15581]
- E05_16010: oligopeptide transport system permease protein [K15582]
- oppd3 (E05_16040): oligopeptide transport system ATP-binding protein [K15583]
- E05_04770: putative hydroxymethylpyrimidine transport system substrate-binding protein [K15598]
- E05_04750: putative hydroxymethylpyrimidine transport system permease protein [K15599]
- E05_10360: ATP-binding cassette, subfamily C, bacterial CydC [K16012]
- E05_10390: ATP-binding cassette, subfamily C, bacterial CydD [K16013]
- E05_42770: inositol transport system permease protein [K17214]
- mdlA (E05_48610): ATP-binding cassette, subfamily B, multidrug efflux pump [K18889]
- E05_48600: ATP-binding cassette, subfamily B, multidrug efflux pump [K18890]
- E05_39810: ATP-binding cassette, subfamily B, multidrug efflux pump [K18893]
- E05_16490: cationic peptide transport system ATP-binding protein [K19229]
- E05_16470: cationic peptide transport system ATP-binding protein [K19230]
- sapF (E05_16480): cationic peptide transport system ATP-binding protein [K19230]
- sbp (E05_31790): sulfate/thiosulfate transport system substrate-binding protein [K23163]
- E05_19370: ferric enterobactin transport system substrate-binding protein [K23185]
- E05_02830: ferric hydroxamate transport system substrate-binding protein [K23227]
- E05_02840: ferric hydroxamate transport system permease protein [K23228]
- ytfQ (E05_13060): galactofuranose transport system substrate-binding protein [K23508]
